# Apelin signaling pathway - Equus przewalskii (Przewalski's horse)
KEGG pathway epz04371
Organism: Equus przewalskii (Przewalski's horse) (Eukaryotes > Animals > Mammals > Perissodactyla)
Derived from the reference map by orthology, which does not show that the pathway is active here.
Class: Environmental Information Processing > Signal transduction

Apelin is an endogenous peptide capable of binding the apelin receptor (APJ), which was originally described as an orphan G-protein-coupled receptor. Apelin and APJ are widely expressed in various tissues and organ systems. They are implicated in different key physiological processes such as angiogenesis, cardiovascular functions, cell proliferation and energy metabolism regulation. On the other hand, this ligand receptor couple is also involved in several pathologies including diabetes, obesity, cardiovascular disease and cancer.

Interactions and regulation (reference wiring, genes placed by orthology)
APELA activates APLNR.
APLNR binds GNAI1 group (GNAI1, GNAI3, GNAI2, GNB1, GNB2, GNB3, GNB4, GNB5, GNG2, GNG3, GNG4, GNG5, GNG8, GNG11, GNG12, GNG14, GNG13, GNGT1, GNGT2), GNAQ group (GNAQ, GNB1, GNB2, GNB3, GNB4, GNB5, GNG2, GNG3, GNG4, GNG5, GNG8, GNG11, GNG12, GNG14, GNG13, GNGT1, GNGT2) and GNB1 group (GNB1, GNB2, GNB3, GNB4, GNB5, GNG2, GNG3, GNG4, GNG5, GNG8, GNG11, GNG12, GNG14, GNG13, GNGT1, GNGT2).
GNAI1 group inhibits ADCY1 group (ADCY1, ADCY2, ADCY3, ADCY4, ADCY5, ADCY6, ADCY7, ADCY8, ADCY9, ADCY10, 103565019 [ADCY8], 103555495 [ADCY10]).
ADCY1 group activates 3',5'-Cyclic AMP.
3',5'-Cyclic AMP activates PRKACB/PRKACA.
PRKACB/PRKACA activates LIPE/103563985 [LIPE] by phosphorylation.
GNAQ group activates PLCB1.
PLCB1 activates D-myo-Inositol 1,4,5-trisphosphate and Diacylglycerol.

Genes
ADCY1 (103550430): adenylate cyclase 1 [K08041; EC 4.6.1.1]
ADCY2 (103562505): adenylate cyclase type 2-like [K08042; EC 4.6.1.1]
ADCY3 (103547823): adenylate cyclase 3 [K08043; EC 4.6.1.1]
ADCY4 (103561050): adenylate cyclase 4 [K08044; EC 4.6.1.1]
ADCY5 (103563830): adenylate cyclase 5 [K08045; EC 4.6.1.1]
ADCY6 (103563634): adenylate cyclase 6 [K08046; EC 4.6.1.1]
ADCY7 (103556685): adenylate cyclase 7 [K08047; EC 4.6.1.1]
103565019: adenylate cyclase type 8-like [K08048; EC 4.6.1.1]
ADCY8 (103567623): adenylate cyclase 8 [K08048; EC 4.6.1.1]
ADCY9 (103553014): adenylate cyclase 9 [K08049; EC 4.6.1.1]
ADCY10 (103551549): adenylate cyclase 10, soluble [K11265; EC 4.6.1.1]
103555495: adenylate cyclase type 10-like [K11265; EC 4.6.1.1]
PRKACB (103557289): protein kinase cAMP-activated catalytic subunit beta [K04345; EC 2.7.11.11]
PRKACA (103565953): protein kinase cAMP-activated catalytic subunit alpha [K04345; EC 2.7.11.11]
103563985: hormone-sensitive lipase-like [K07188; EC 3.1.1.79]
LIPE (103558823): lipase E, hormone sensitive type [K07188; EC 3.1.1.79]
APELA (103566486): apelin receptor early endogenous ligand-like [K25355]
APLNR (103562640): apelin receptor [K04174]
GNAI1 (103552141): guanine nucleotide-binding protein G(i) subunit alpha-1-like [K04630]
GNAI3 (103553052): G protein subunit alpha i3 [K04630]
GNAI2 (103557343): G protein subunit alpha i2 [K04630]
GNB1 (103567413): G protein subunit beta 1 [K04536]
GNB2 (103555641): G protein subunit beta 2 [K04537]
GNB3 (103547020): G protein subunit beta 3 [K07825]
GNB4 (103551737): G protein subunit beta 4 [K04538]
GNB5 (103548465): G protein subunit beta 5 [K04539]
GNG2 (103543306): guanine nucleotide-binding protein G(I)/G(S)/G(O) subunit gamma-2 [K07826]
GNG3 (103558941): G protein subunit gamma 3 [K04540]
GNG4 (103547680): G protein subunit gamma 4 [K04541]
GNG5 (103557283): G protein subunit gamma 5 [K04542]
GNG8 (103542500): G protein subunit gamma 8 [K04544]
GNG11 (103542169): G protein subunit gamma 11 [K04546]
GNG12 (103564847): G protein subunit gamma 12 [K04347]
GNG14 (103542772): guanine nucleotide-binding protein G(I)/G(S)/G(O) subunit gamma-7 [K04347]
GNG13 (103565302): G protein subunit gamma 13 [K04547]
GNGT1 (103568001): G protein subunit gamma transducin 1 [K04548]
GNGT2 (103551067): G protein subunit gamma transducin 2 [K04549]
GNAQ (103553450): G protein subunit alpha q [K04634]
PLCB1 (103562440): phospholipase [K05858; EC 3.1.4.11]
